EMBL GEMs Mycobacterium aurum NCTC 10437: Transport, Inner Membrane
Organism: Mycobacterium aurum NCTC 10437
120 reactions and 79 genes.
The model file names no subsystems; reactions are grouped by the subsystem or pathway that their identifiers have in BiGG, VMH, KEGG or MetaCyc, so a group may be only a fragment of its pathway.

1. 2-Acyl-sn-glycero-3-phosphatidate (n-C12:0) transporter via facilitated diffusion (periplasm)
   2-dodecanoyl-sn-glycerol 3-phosphate [periplasm] → 2-dodecanoyl-sn-glycerol 3-phosphate [cytosol]

2. 2-Acyl-sn-glycero-3-phosphatidate (n-C14:0) transporter via facilitated diffusion (periplasm)
   2-tetradecanoyl-sn-glycerol 3-phosphate [periplasm] → 2-tetradecanoyl-sn-glycerol 3-phosphate [cytosol]

3. 2-Acyl-sn-glycero-3-phosphatidate (n-C14:1) transporter via facilitated diffusion (periplasm)
   2-tetradec-7-enoyl-sn-glycerol 3-phosphate [periplasm] → 2-tetradec-7-enoyl-sn-glycerol 3-phosphate [cytosol]

4. 2-Acyl-sn-glycero-3-phosphatidate (n-C16:0) transporter via facilitated diffusion (periplasm)
   2-hexadecanoyl-sn-glycerol 3-phosphate [periplasm] → 2-hexadecanoyl-sn-glycerol 3-phosphate [cytosol]

5. 2-Acyl-sn-glycero-3-phosphatidate (n-C16:1) transporter via facilitated diffusion (periplasm)
   2-hexadec-9-enoyl-sn-glycerol 3-phosphate [periplasm] → 2-hexadec-9-enoyl-sn-glycerol 3-phosphate [cytosol]

6. 2-Acyl-sn-glycero-3-phosphatidate (n-C18:1) transporter via facilitated diffusion (periplasm)
   2-octadec-11-enoyl-sn-glycerol 3-phosphate [periplasm] → 2-octadec-11-enoyl-sn-glycerol 3-phosphate [cytosol]

7. 2-Acyl-sn-glycero-3-phosphoethanolamine (n-C12:0) transporter via facilitated diffusion (periplasm)
   2-Acyl-sn-glycero-3-phosphoethanolamine (n-C12:0) [periplasm] → 2-Acyl-sn-glycero-3-phosphoethanolamine (n-C12:0) [cytosol]

8. 2-Acyl-sn-glycero-3-phosphoethanolamine (n-C14:0) transporter via facilitated diffusion (periplasm)
   2-Acyl-sn-glycero-3-phosphoethanolamine (n-C14:0) [periplasm] → 2-Acyl-sn-glycero-3-phosphoethanolamine (n-C14:0) [cytosol]

9. 2-Acyl-sn-glycero-3-phosphoethanolamine (n-C14:1) transporter via facilitated diffusion (periplasm)
   2-Acyl-sn-glycero-3-phosphoethanolamine (n-C14:1) [periplasm] → 2-Acyl-sn-glycero-3-phosphoethanolamine (n-C14:1) [cytosol]

10. 2-Acyl-sn-glycero-3-phosphoethanolamine (n-C16:0) transporter via facilitated diffusion (periplasm)
   2-Acyl-sn-glycero-3-phosphoethanolamine (n-C16:0) [periplasm] → 2-Acyl-sn-glycero-3-phosphoethanolamine (n-C16:0) [cytosol]

11. 2-Acyl-sn-glycero-3-phosphoethanolamine (n-C16:1) transporter via facilitated diffusion (periplasm)
   2-Acyl-sn-glycero-3-phosphoethanolamine (n-C16:1) [periplasm] → 2-Acyl-sn-glycero-3-phosphoethanolamine (n-C16:1) [cytosol]

12. 2-Acyl-sn-glycero-3-phosphoethanolamine (n-C18:0) transporter via facilitated diffusion (periplasm)
   2-Acyl-sn-glycero-3-phosphoethanolamine (n-C18:0) [periplasm] → 2-Acyl-sn-glycero-3-phosphoethanolamine (n-C18:0) [cytosol]

13. 2-Acyl-sn-glycero-3-phosphoethanolamine (n-C18:1) transporter via facilitated diffusion (periplasm)
   2-Acyl-sn-glycero-3-phosphoethanolamine (n-C18:1) [periplasm] → 2-Acyl-sn-glycero-3-phosphoethanolamine (n-C18:1) [cytosol]

14. 2-Acyl-sn-glycero-3-phosphoglycerol (n-C12:0) transporter via facilitated diffusion (periplasm)
   2-Acyl-sn-glycero-3-phosphoglycerol (n-C12:0) [periplasm] → 2-Acyl-sn-glycero-3-phosphoglycerol (n-C12:0) [cytosol]

15. 2-Acyl-sn-glycero-3-phosphoglycerol (n-C14:0) transporter via facilitated diffusion (periplasm)
   2-Acyl-sn-glycero-3-phosphoglycerol (n-C14:0) [periplasm] → 2-Acyl-sn-glycero-3-phosphoglycerol (n-C14:0) [cytosol]

16. 2-Acyl-sn-glycero-3-phosphoglycerol (n-C14:1) transporter via facilitated diffusion (periplasm)
   2-Acyl-sn-glycero-3-phosphoglycerol (n-C14:1) [periplasm] → 2-Acyl-sn-glycero-3-phosphoglycerol (n-C14:1) [cytosol]

17. 2-Acyl-sn-glycero-3-phosphoglycerol (n-C16:0) transporter via facilitated diffusion (periplasm)
   2-Acyl-sn-glycero-3-phosphoglycerol (n-C16:0) [periplasm] → 2-Acyl-sn-glycero-3-phosphoglycerol (n-C16:0) [cytosol]

18. 2-Acyl-sn-glycero-3-phosphoglycerol (n-C16:1) transporter via facilitated diffusion (periplasm)
   2-Acyl-sn-glycero-3-phosphoglycerol (n-C16:1) [periplasm] → 2-Acyl-sn-glycero-3-phosphoglycerol (n-C16:1) [cytosol]

19. 2-Acyl-sn-glycero-3-phosphoglycerol (n-C18:0) transporter via facilitated diffusion (periplasm)
   2-Acyl-sn-glycero-3-phosphoglycerol (n-C18:0) [periplasm] → 2-Acyl-sn-glycero-3-phosphoglycerol (n-C18:0) [cytosol]

20. 2-Acyl-sn-glycero-3-phosphoglycerol (n-C18:1) transporter via facilitated diffusion (periplasm)
   2-Acyl-sn-glycero-3-phosphoglycerol (n-C18:1) [periplasm] → 2-Acyl-sn-glycero-3-phosphoglycerol (n-C18:1) [cytosol]

21. H+/Isovalerate symport (periplasm)
   H+ [periplasm] + 3-Methylbutanoic acid [periplasm] → H+ [cytosol] + 3-Methylbutanoic acid [cytosol]
   Genes: WP_048633477.1

22. Na+/Isovalerate symport (periplasm)
   Sodium [periplasm] + 3-Methylbutanoic acid [periplasm] → Sodium [cytosol] + 3-Methylbutanoic acid [cytosol]
   Genes: WP_048633477.1

23. 3OXOADPt LPAREN pp RPAREN
   H+ [periplasm] + 3-Oxoadipate [periplasm] ⇌ H+ [cytosol] + 3-Oxoadipate [cytosol]
   Genes: WP_048632165.1

24. 4-hydroxybenzoaldehyde transport in via proton symport  (periplasm)
   H+ [periplasm] + 4-Hydroxybenzaldehyde [periplasm] → H+ [cytosol] + 4-Hydroxybenzaldehyde [cytosol]

25. 4 hydroxyphenylacetate transport in via proton symport periplasm
   H+ [periplasm] + 4-Hydroxyphenylacetate [periplasm] → H+ [cytosol] + 4-Hydroxyphenylacetate [cytosol]
   Genes: WP_048632158.1

26. 5-Dehydro-D-gluconate transport via proton symport, reversible (periplasm)
   5-Dehydro-D-gluconate [periplasm] + H+ [periplasm] ⇌ 5-Dehydro-D-gluconate [cytosol] + H+ [cytosol]
   Genes: WP_048630733.1 or WP_048634870.1

27. Acetate reversible transport via proton symport (periplasm)
   Acetate [periplasm] + H+ [periplasm] ⇌ Acetate [cytosol] + H+ [cytosol]
   Genes: WP_048633477.1

28. Na+/Acetate symport (periplasm)
   Acetate [periplasm] + Sodium [periplasm] ⇌ Acetate [cytosol] + Sodium [cytosol]
   Genes: WP_048633477.1

29. 2-oxoglutarate reversible transport via symport (periplasm)
   2-Oxoglutarate [periplasm] + H+ [periplasm] ⇌ 2-Oxoglutarate [cytosol] + H+ [cytosol]
   Genes: WP_048632165.1

30. L-ascorbate transport via PEP:Pyr PTS (periplasm)
   Phosphoenolpyruvate [cytosol] + L-Ascorbate [periplasm] → L-ascorbate-6-phosphate [cytosol] + Pyruvate [cytosol]

31. Pyruvate reversible transport via proton symport (periplasm)
   H+ [periplasm] + Pyruvate [periplasm] ⇌ H+ [cytosol] + Pyruvate [cytosol]
   Genes: WP_048633477.1

32. L-aspartate transport in via proton symport (periplasm)
   L-Aspartate [periplasm] + H+ [periplasm] → L-Aspartate [cytosol] + H+ [cytosol]
   Genes: WP_048631368.1

33. Butanesulfonate transport via ABC system (periplasm)
   ATP [cytosol] + H2O [cytosol] + Butanesulfonate [periplasm] → ADP [cytosol] + Butanesulfonate [cytosol] + H+ [cytosol] + Phosphate [cytosol]
   Genes: (WP_048630793.1 and WP_048635159.1 and WP_083443280.1) or (WP_048634095.1 and WP_048634911.1 and WP_048634912.1) or (WP_048635159.1 and WP_083443279.1 and WP_083443280.1)

34. Butyrate transport via proton symport, reversible (periplasm)
   Butyrate (n-C4:0) [periplasm] + H+ [periplasm] ⇌ Butyrate (n-C4:0) [cytosol] + H+ [cytosol]
   Genes: WP_048633477.1

35. Butyrate transport via sodium symport (periplasm)
   Butyrate (n-C4:0) [periplasm] + Sodium [periplasm] → Butyrate (n-C4:0) [cytosol] + Sodium [cytosol]
   Genes: WP_048633477.1

36. Calcium transport via ABC system (periplasm), EC 3.6.3.8
   ATP [cytosol] + H2O [cytosol] + Calcium [periplasm] → ADP [cytosol] + Calcium [cytosol] + H+ [cytosol] + Phosphate [cytosol]
   Genes: WP_048632701.1

37. L-Cysteinylglycine (Cys-Gly) transport via ABC system (periplasm)
   ATP [cytosol] + H2O [cytosol] + Cys-Gly [periplasm] → ADP [cytosol] + Cys-Gly [cytosol] + H+ [cytosol] + Phosphate [cytosol]
   Genes: (WP_048631828.1 and WP_048631829.1 and WP_048631830.1 and WP_048632199.1 and WP_048632463.1) or (WP_048631828.1 and WP_048631830.1 and WP_048632199.1 and WP_048632200.1 and WP_048633369.1) or (WP_048631828.1 and WP_048631830.1 and WP_048632199.1 and WP_048632461.1 and WP_048632463.1) or (WP_048631828.1 and WP_048631830.1 and WP_048632199.1 and WP_048632463.1 and WP_048633369.1)

38. Choline transport via ABC system (periplasm)
   ATP [cytosol] + H2O [cytosol] + Choline [periplasm] → ADP [cytosol] + Choline [cytosol] + H+ [cytosol] + Phosphate [cytosol]
   Genes: WP_048631636.1 and WP_048631638.1 and WP_048631639.1

39. L-carnitine transport via ABC system (periplasm)
   ATP [cytosol] + H2O [cytosol] + L-Carnitine [periplasm] → ADP [cytosol] + L-Carnitine [cytosol] + H+ [cytosol] + Phosphate [cytosol]
   Genes: WP_048631636.1 and WP_048631638.1 and WP_048631639.1

40. L-carnitine outward transport (H+ antiport)
   L-Carnitine [periplasm] + H+ [periplasm] ⇌ L-Carnitine [cytosol] + H+ [cytosol]
   Genes: WP_048631575.1

41. D-carnitine outward transport (H+ antiport)
   D-Carnitine [periplasm] + H+ [periplasm] ⇌ D-Carnitine [cytosol] + H+ [cytosol]
   Genes: WP_048631575.1

42. Crotonobetaine transport via ABC system (periplasm)
   ATP [cytosol] + H2O [cytosol] + Crotonobetaine [periplasm] → ADP [cytosol] + Crotonobetaine [cytosol] + H+ [cytosol] + Phosphate [cytosol]

43. Cronobetaine outward transport (H+ antiport)
   Crotonobetaine [periplasm] + H+ [periplasm] ⇌ Crotonobetaine [cytosol] + H+ [cytosol]
   Genes: WP_048631575.1

44. Cyanate transport via proton symport (periplasm)
   Cyanate [periplasm] + H+ [periplasm] → Cyanate [cytosol] + H+ [cytosol]
   Genes: WP_083443059.1

45. D-arabinose transport via proton antiport (periplasm)
   H+ [periplasm] + D Arabinose [cytosol] → H+ [cytosol] + D Arabinose [periplasm]
   Genes: WP_048631567.1 or WP_048632786.1 or WP_083443144.1

46. Ethanesulfonate transport via ABC system (periplasm)
   ATP [cytosol] + H2O [cytosol] + Ethanesulfonate [periplasm] → ADP [cytosol] + Ethanesulfonate [cytosol] + H+ [cytosol] + Phosphate [cytosol]
   Genes: (WP_048630793.1 and WP_048635159.1 and WP_083443280.1) or (WP_048634910.1 and WP_048634911.1 and WP_048634912.1) or (WP_048635159.1 and WP_083443279.1 and WP_083443280.1)

47. Fatty-acid--CoA ligase (butanoate transport via vectoral Co-A coupling)
   ATP [cytosol] + Coenzyme A [cytosol] + Butyrate (n-C4:0) [periplasm] + H+ [periplasm] → AMP [cytosol] + Butanoyl-CoA [cytosol] + H+ [cytosol] + Diphosphate [cytosol]
   Genes: WP_048630556.1

48. Fatty-acid--CoA ligase (isovalerate transport via vectoral Co-A coupling)
   ATP [cytosol] + Coenzyme A [cytosol] + H+ [periplasm] + 3-Methylbutanoic acid [periplasm] → AMP [cytosol] + H+ [cytosol] + Diphosphate [cytosol] + Isovaleryl-CoA [cytosol]
   Genes: WP_048630556.1

49. Iron (II) transport via ABC system (GTP) (periplasm)
   GTP [cytosol] + H2O [cytosol] + Fe2+ [periplasm] → Fe2+ [cytosol] + GDP [cytosol] + H+ [cytosol] + Phosphate [cytosol]
   Genes: WP_048634730.1

50. Iron (III) transport via ABC system (GTP) (periplasm)
   GTP [cytosol] + H2O [cytosol] + Fe3+ [periplasm] → Fe3+ [cytosol] + GDP [cytosol] + H+ [cytosol] + Phosphate [cytosol]
   Genes: WP_048634730.1

51. Enterochelin transport2 via ABC system periplasm
   ATP [cytosol] + Enterochelin [cytosol] + H2O [cytosol] → ADP [cytosol] + H+ [cytosol] + Phosphate [cytosol] + Enterochelin [periplasm]
   Genes: WP_048632680.1 or WP_048632681.1

52. Enterochelin transport (secretion)
   Enterochelin [cytosol] + H+ [periplasm] → H+ [cytosol] + Enterochelin [periplasm]
   Genes: WP_048634133.1

53. D-galactose transport via ABC system (periplasm), EC 3.6.3.17
   ATP [cytosol] + H2O [cytosol] + D-Galactose [periplasm] → ADP [cytosol] + D-Galactose [cytosol] + H+ [cytosol] + Phosphate [cytosol]
   Genes: (WP_048632105.1 and WP_048632520.1 and WP_048632522.1) or (WP_048632105.1 and WP_048632520.1 and WP_048634188.1) or (WP_048631452.1 and WP_048634623.1 and WP_048634625.1 and WP_048634626.1) or (WP_048634623.1 and WP_048634624.1 and WP_048634625.1 and WP_048634626.1)

54. D-glucose transport via ABC system (periplasm), EC 3.6.3.17
   ATP [cytosol] + H2O [cytosol] + D-Glucose [periplasm] → ADP [cytosol] + D-Glucose [cytosol] + H+ [cytosol] + Phosphate [cytosol]
   Genes: (WP_048632105.1 and WP_048632520.1 and WP_048632522.1) or (WP_048632105.1 and WP_048632520.1 and WP_048634188.1)

55. D-gluconate transport via proton symport, reversible (periplasm)
   D-Gluconate [periplasm] + H+ [periplasm] ⇌ D-Gluconate [cytosol] + H+ [cytosol]
   Genes: WP_048630733.1 or WP_048634870.1

56. D-glucose transport in via proton symport (periplasm)
   D-Glucose [periplasm] + H+ [periplasm] → D-Glucose [cytosol] + H+ [cytosol]
   Genes: WP_048631685.1

57. D-glucuronate transport via proton symport, reversible (periplasm)
   D-Glucuronate [periplasm] + H+ [periplasm] ⇌ D-Glucuronate [cytosol] + H+ [cytosol]
   Genes: WP_048631473.1

58. L-glutamate transport via proton symport, reversible (periplasm)
   L-Glutamate [periplasm] + H+ [periplasm] ⇌ L-Glutamate [cytosol] + H+ [cytosol]
   Genes: WP_048631368.1

59. Glycine betaine transport via ABC system (periplasm)
   ATP [cytosol] + H2O [cytosol] + Glycine betaine [periplasm] → ADP [cytosol] + Glycine betaine [cytosol] + H+ [cytosol] + Phosphate [cytosol]
   Genes: WP_048631636.1 and WP_048631638.1 and WP_048631639.1

60. Glycine betaine transport via proton symport (periplasm)
   Glycine betaine [periplasm] + H+ [periplasm] → Glycine betaine [cytosol] + H+ [cytosol]
   Genes: WP_048631575.1

61. Glycerol transport via channel (periplasm)
   Glycerol [cytosol] ⇌ Glycerol [periplasm]
   Genes: none (spontaneous)

62. Glutathione export via ABC system (cytoplasm to periplasm)
   ATP [cytosol] + Reduced glutathione [cytosol] + H2O [cytosol] → ADP [cytosol] + H+ [cytosol] + Phosphate [cytosol] + Reduced glutathione [periplasm]
   Genes: WP_048633493.1

63. H2O transport via diffusion (periplasm)
   H2O [periplasm] ⇌ H2O [cytosol]
   Genes: WP_048630737.1 (can also be spontaneous)

64. Hexanoate transport via proton symport, reversible (periplasm)
   H+ [periplasm] + Hexanoate (n-C6:0) [periplasm] ⇌ H+ [cytosol] + Hexanoate (n-C6:0) [cytosol]

65. L-histidine transport via ABC system (periplasm), EC 3.6.3.21
   ATP [cytosol] + H2O [cytosol] + L-Histidine [periplasm] → ADP [cytosol] + H+ [cytosol] + L-Histidine [cytosol] + Phosphate [cytosol]
   Genes: WP_048632989.1 and WP_048633828.1

66. L-idonate transport via proton symport, reversible (periplasm), EC 3.6.3
   H+ [periplasm] + L-Idonate [periplasm] ⇌ H+ [cytosol] + L-Idonate [cytosol]
   Genes: WP_048630733.1 or WP_048634870.1

67. L-isoleucine transport via ABC system (periplasm)
   ATP [cytosol] + H2O [cytosol] + L-Isoleucine [periplasm] → ADP [cytosol] + H+ [cytosol] + L-Isoleucine [cytosol] + Phosphate [cytosol]
   Genes: (WP_048633533.1 and WP_048633816.1 and WP_048633817.1 and WP_048633818.1 and WP_048633820.1) or (WP_048633816.1 and WP_048633817.1 and WP_048633818.1 and WP_048634812.1 and WP_053086847.1)

68. Isethionate transport via ABC system (periplasm)
   ATP [cytosol] + H2O [cytosol] + Isethionic acid [periplasm] → ADP [cytosol] + H+ [cytosol] + Isethionic acid [cytosol] + Phosphate [cytosol]
   Genes: (WP_048630793.1 and WP_048635159.1 and WP_083443280.1) or (WP_048634095.1 and WP_048634911.1 and WP_048634912.1) or (WP_048634910.1 and WP_048634911.1 and WP_048634912.1) or (WP_048635159.1 and WP_083443279.1 and WP_083443280.1)

69. Lactose transport via proton aniport (periplasm)
   Lactose [cytosol] + H+ [periplasm] → H+ [cytosol] + Lactose [periplasm]
   Genes: WP_048631567.1 or WP_048632786.1

70. L-leucine transport via ABC system (periplasm)
   ATP [cytosol] + H2O [cytosol] + L-Leucine [periplasm] → ADP [cytosol] + H+ [cytosol] + L-Leucine [cytosol] + Phosphate [cytosol]
   Genes: (WP_048633533.1 and WP_048633816.1 and WP_048633817.1 and WP_048633818.1) or (WP_048633533.1 and WP_048633816.1 and WP_048633817.1 and WP_048633818.1 and WP_048633820.1) or (WP_048633816.1 and WP_048633817.1 and WP_048633818.1 and WP_048633820.1 and WP_048634812.1) or (WP_048633816.1 and WP_048633817.1 and WP_048633818.1 and WP_048634812.1 and WP_053086847.1)

71. Manganese (Mn+2) transport in via proton symport (periplasm)
   H+ [periplasm] + Mn2+ [periplasm] → H+ [cytosol] + Mn2+ [cytosol]
   Genes: WP_048632960.1

72. Methanesulfonate transport via ABC system (periplasm)
   ATP [cytosol] + H2O [cytosol] + Methanesulfonate [periplasm] → ADP [cytosol] + H+ [cytosol] + Methanesulfonate [cytosol] + Phosphate [cytosol]
   Genes: (WP_048630793.1 and WP_048635159.1 and WP_083443280.1) or (WP_048634910.1 and WP_048634911.1 and WP_048634912.1) or (WP_048635159.1 and WP_083443279.1 and WP_083443280.1)

73. Phosphatidate transport via ABC system (n-C12:0, periplasm)
   ATP [cytosol] + H2O [cytosol] + 1,2-didodecanoyl-sn-glycerol 3-phosphate [cytosol] → ADP [cytosol] + H+ [cytosol] + Phosphate [cytosol] + 1,2-didodecanoyl-sn-glycerol 3-phosphate [periplasm]
   Genes: WP_048632679.1 or WP_048632681.1

74. Phosphatidate transport via ABC system (n-C14:0, periplasm)
   ATP [cytosol] + H2O [cytosol] + 1,2-ditetradecanoyl-sn-glycerol 3-phosphate [cytosol] → ADP [cytosol] + H+ [cytosol] + Phosphate [cytosol] + 1,2-ditetradecanoyl-sn-glycerol 3-phosphate [periplasm]
   Genes: WP_048632679.1 or WP_048632681.1

75. Phosphatidate transport via ABC system (n-C14:1, periplasm)
   ATP [cytosol] + H2O [cytosol] + 1,2-ditetradec-7-enoyl-sn-glycerol 3-phosphate [cytosol] → ADP [cytosol] + H+ [cytosol] + Phosphate [cytosol] + 1,2-ditetradec-7-enoyl-sn-glycerol 3-phosphate [periplasm]
   Genes: WP_048632679.1 or WP_048632681.1

76. Phosphatidate transport via ABC system (n-C16:1, periplasm)
   ATP [cytosol] + H2O [cytosol] + 1,2-dihexadec-9-enoyl-sn-glycerol 3-phosphate [cytosol] → ADP [cytosol] + H+ [cytosol] + Phosphate [cytosol] + 1,2-dihexadec-9-enoyl-sn-glycerol 3-phosphate [periplasm]
   Genes: WP_048632679.1 or WP_048632681.1

77. Phosphatidate transport via ABC system (n-C18:0, periplasm)
   ATP [cytosol] + H2O [cytosol] + 1,2-dioctadecanoyl-sn-glycerol 3-phosphate [cytosol] → ADP [cytosol] + H+ [cytosol] + Phosphate [cytosol] + 1,2-dioctadecanoyl-sn-glycerol 3-phosphate [periplasm]
   Genes: WP_048632679.1 or WP_048632681.1

78. Phosphatidate transport via ABC system (n-C18:1, periplasm)
   ATP [cytosol] + H2O [cytosol] + 1,2-dioctadec-11-enoyl-sn-glycerol 3-phosphate [cytosol] → ADP [cytosol] + H+ [cytosol] + Phosphate [cytosol] + 1,2-dioctadec-11-enoyl-sn-glycerol 3-phosphate [periplasm]
   Genes: WP_048632679.1 or WP_048632681.1

79. Phosphatidylethanolamine transport via ABC system (n-C12:0, periplasm)
   ATP [cytosol] + H2O [cytosol] + Phosphatidylethanolamine (didodecanoyl, n-C12:0) [cytosol] → ADP [cytosol] + H+ [cytosol] + Phosphate [cytosol] + Phosphatidylethanolamine (didodecanoyl, n-C12:0) [periplasm]
   Genes: WP_048632679.1 or WP_048632681.1

80. Phosphatidylethanolamine transport via ABC system (n-C14:0, periplasm)
   ATP [cytosol] + H2O [cytosol] + Phosphatidylethanolamine (ditetradecanoyl, n-C14:0) [cytosol] → ADP [cytosol] + H+ [cytosol] + Phosphate [cytosol] + Phosphatidylethanolamine (ditetradecanoyl, n-C14:0) [periplasm]
   Genes: WP_048632679.1 or WP_048632681.1

81. Phosphatidylethanolamine transport via ABC system (n-C14:1, periplasm)
   ATP [cytosol] + H2O [cytosol] + Phosphatidylethanolamine (ditetradec-7-enoyl, n-C14:1) [cytosol] → ADP [cytosol] + H+ [cytosol] + Phosphate [cytosol] + Phosphatidylethanolamine (ditetradec-7-enoyl, n-C14:1) [periplasm]
   Genes: WP_048632679.1 or WP_048632681.1

82. Phosphatidylethanolamine transport via ABC system (n-C16:0, periplasm)
   ATP [cytosol] + H2O [cytosol] + Phosphatidylethanolamine (dihexadecanoyl, n-C16:0) [cytosol] → ADP [cytosol] + H+ [cytosol] + Phosphate [cytosol] + Phosphatidylethanolamine (dihexadecanoyl, n-C16:0) [periplasm]
   Genes: WP_048632679.1 or WP_048632681.1

83. Phosphatidylethanolamine transport via ABC system (n-C16:1, periplasm)
   ATP [cytosol] + H2O [cytosol] + Phosphatidylethanolamine (dihexadec-9enoyl, n-C16:1) [cytosol] → ADP [cytosol] + H+ [cytosol] + Phosphate [cytosol] + Phosphatidylethanolamine (dihexadec-9enoyl, n-C16:1) [periplasm]
   Genes: WP_048632679.1 or WP_048632681.1

84. Phosphatidylethanolamine transport via ABC system (n-C18:0, periplasm)
   ATP [cytosol] + H2O [cytosol] + Phosphatidylethanolamine (dioctadecanoyl, n-C18:0) [cytosol] → ADP [cytosol] + H+ [cytosol] + Phosphate [cytosol] + Phosphatidylethanolamine (dioctadecanoyl, n-C18:0) [periplasm]
   Genes: WP_048632679.1 or WP_048632681.1

85. Phosphatidylethanolamine transport via ABC system (n-C18:1, periplasm)
   ATP [cytosol] + H2O [cytosol] + Phosphatidylethanolamine (dioctadec-11-enoyl, n-C18:1) [cytosol] → ADP [cytosol] + H+ [cytosol] + Phosphate [cytosol] + Phosphatidylethanolamine (dioctadec-11-enoyl, n-C18:1) [periplasm]
   Genes: WP_048632679.1 or WP_048632681.1

86. Phosphatidylglycerol transport via ABC system (n-C12:0, periplasm)
   ATP [cytosol] + H2O [cytosol] + Phosphatidylglycerol (didodecanoyl, n-C12:0) [cytosol] → ADP [cytosol] + H+ [cytosol] + Phosphate [cytosol] + Phosphatidylglycerol (didodecanoyl, n-C12:0) [periplasm]
   Genes: WP_048632679.1 or WP_048632681.1

87. Phosphatidylglycerol transport via ABC system (n-C14:0, periplasm)
   ATP [cytosol] + H2O [cytosol] + Phosphatidylglycerol (ditetradecanoyl, n-C14:0) [cytosol] → ADP [cytosol] + H+ [cytosol] + Phosphate [cytosol] + Phosphatidylglycerol (ditetradecanoyl, n-C14:0) [periplasm]
   Genes: WP_048632679.1 or WP_048632681.1

88. Phosphatidylglycerol transport via ABC system (n-C14:1, periplasm)
   ATP [cytosol] + H2O [cytosol] + Phosphatidylglycerol (ditetradec-7-enoyl, n-C14:1) [cytosol] → ADP [cytosol] + H+ [cytosol] + Phosphate [cytosol] + Phosphatidylglycerol (ditetradec-7-enoyl, n-C14:1) [periplasm]
   Genes: WP_048632679.1 or WP_048632681.1

89. Phosphatidylglycerol transport via ABC system (n-C16:0, periplasm)
   ATP [cytosol] + H2O [cytosol] + Phosphatidylglycerol (dihexadecanoyl, n-C16:0) [cytosol] → ADP [cytosol] + H+ [cytosol] + Phosphate [cytosol] + Phosphatidylglycerol (dihexadecanoyl, n-C16:0) [periplasm]
   Genes: WP_048632679.1 or WP_048632681.1

90. Phosphatidylglycerol transport via ABC system (n-C16:1, periplasm)
   ATP [cytosol] + H2O [cytosol] + Phosphatidylglycerol (dihexadec-9-enoyl, n-C16:1) [cytosol] → ADP [cytosol] + H+ [cytosol] + Phosphate [cytosol] + Phosphatidylglycerol (dihexadec-9-enoyl, n-C16:1) [periplasm]
   Genes: WP_048632679.1 or WP_048632681.1

91. Phosphatidylglycerol transport via ABC system (n-C18:0, periplasm)
   ATP [cytosol] + H2O [cytosol] + Phosphatidylglycerol (dioctadecanoyl, n-C18:0) [cytosol] → ADP [cytosol] + H+ [cytosol] + Phosphate [cytosol] + Phosphatidylglycerol (dioctadecanoyl, n-C18:0) [periplasm]
   Genes: WP_048632679.1 or WP_048632681.1

92. Phosphatidylglycerol transport via ABC system (n-C18:1, periplasm)
   ATP [cytosol] + H2O [cytosol] + Phosphatidylglycerol (dioctadec-11-enoyl, n-C18:1) [cytosol] → ADP [cytosol] + H+ [cytosol] + Phosphate [cytosol] + Phosphatidylglycerol (dioctadec-11-enoyl, n-C18:1) [periplasm]
   Genes: WP_048632679.1 or WP_048632681.1

93. Protoheme transport via ABC system (periplasm), EC 3.6.3.41
   ATP [cytosol] + H2O [cytosol] + Protoheme [cytosol] → ADP [cytosol] + H+ [cytosol] + Phosphate [cytosol] + Protoheme [periplasm]

94. L-proline transport via ABC system (periplasm)
   ATP [cytosol] + H2O [cytosol] + L-Proline [periplasm] → ADP [cytosol] + H+ [cytosol] + Phosphate [cytosol] + L-Proline [cytosol]
   Genes: WP_048631636.1 and WP_048631638.1 and WP_048631639.1

95. L-proline reversible transport via proton symport (periplasm)
   H+ [periplasm] + L-Proline [periplasm] ⇌ H+ [cytosol] + L-Proline [cytosol]
   Genes: WP_048631575.1

96. L-Prolinylglycine (Pro-Gly) transport via ABC system (periplasm)
   ATP [cytosol] + H2O [cytosol] + L-Prolinylglycine [periplasm] → ADP [cytosol] + H+ [cytosol] + Phosphate [cytosol] + L-Prolinylglycine [cytosol]
   Genes: (WP_048631828.1 and WP_048631829.1 and WP_048631830.1 and WP_048632199.1 and WP_048632463.1) or (WP_048631828.1 and WP_048631830.1 and WP_048632199.1 and WP_048632200.1 and WP_048633369.1) or (WP_048631828.1 and WP_048631830.1 and WP_048632199.1 and WP_048632461.1 and WP_048632463.1) or (WP_048631828.1 and WP_048631830.1 and WP_048632199.1 and WP_048632463.1 and WP_048633369.1)

97. Putrescine transport via ABC system (periplasm), EC 3.6.3.31
   ATP [cytosol] + H2O [cytosol] + Putrescine [periplasm] → ADP [cytosol] + H+ [cytosol] + Phosphate [cytosol] + Putrescine [cytosol]
   Genes: WP_048633789.1 or (WP_048630199.1 and WP_048633233.1 and WP_048633681.1 and WP_048633789.1) or (WP_048632452.1 and WP_048632453.1 and WP_048632454.1 and WP_048632455.1) or (WP_048633231.1 and WP_048633233.1 and WP_048633335.1 and WP_048633681.1)

98. Putrescine/ornithine antiporter (periplasm)
   Ornithine [cytosol] + Putrescine [periplasm] ⇌ Putrescine [cytosol] + Ornithine [periplasm]

99. Arginine/ornithine antiporter (periplasm)
   Ornithine [cytosol] + L-Arginine [periplasm] ⇌ L-Arginine [cytosol] + Ornithine [periplasm]
   Genes: WP_083443107.1

100. L-arginine transport out via proton antiport (cytoplasm to periplasm)
   L-Arginine [cytosol] + H+ [periplasm] → H+ [cytosol] + L-Arginine [periplasm]
   Genes: WP_048632536.1

101. L-arginine transport via ABC system (periplasm), EC 3.6.3.21
   ATP [cytosol] + H2O [cytosol] + L-Arginine [periplasm] → ADP [cytosol] + L-Arginine [cytosol] + H+ [cytosol] + Phosphate [cytosol]
   Genes: WP_048632989.1 and WP_048633828.1

102. Putrescine transport in via proton symport
   H+ [periplasm] + Putrescine [periplasm] → H+ [cytosol] + Putrescine [cytosol]
   Genes: WP_048634114.1

103. Pyruvate transport via sodium symport
   Sodium [periplasm] + Pyruvate [periplasm] → Sodium [cytosol] + Pyruvate [cytosol]
   Genes: WP_048633477.1

104. D-ribose transport via ABC system (periplasm), EC 3.6.3.17
   ATP [cytosol] + H2O [cytosol] + D-Ribose [periplasm] → ADP [cytosol] + H+ [cytosol] + Phosphate [cytosol] + D-Ribose [cytosol]
   Genes: WP_048632522.1 or (WP_048634623.1 and WP_048634624.1 and WP_048634625.1) or (WP_048631452.1 and WP_048634623.1 and WP_048634625.1 and WP_048634626.1) or (WP_048634623.1 and WP_048634624.1 and WP_048634625.1 and WP_048634626.1)

105. Salmochelin S4 transport via ABC system periplasm
   ATP [cytosol] + H2O [cytosol] + Salmochelin-S4 [cytosol] → ADP [cytosol] + H+ [cytosol] + Phosphate [cytosol] + Salmochelin-S4 [periplasm]
   Genes: WP_048632680.1 or WP_048632681.1

106. Shikimate transport in via proton symport (periplasm)
   H+ [periplasm] + Shikimate [periplasm] → H+ [cytosol] + Shikimate [cytosol]
   Genes: WP_048634195.1 or WP_048634455.1

107. Spermidine transport via ABC system (periplasm), EC 3.6.3.31
   ATP [cytosol] + H2O [cytosol] + Spermidine [periplasm] → ADP [cytosol] + H+ [cytosol] + Phosphate [cytosol] + Spermidine [cytosol]
   Genes: WP_048632452.1 and WP_048632453.1 and WP_048632454.1 and WP_048632455.1

108. Sulfoacetate transport via ABC system (periplasm)
   ATP [cytosol] + H2O [cytosol] + Sulfoacetate [periplasm] → ADP [cytosol] + H+ [cytosol] + Phosphate [cytosol] + Sulfoacetate [cytosol]
   Genes: (WP_048630793.1 and WP_048635159.1 and WP_083443280.1) or (WP_048635159.1 and WP_083443279.1 and WP_083443280.1)

109. Uracil transport in via proton symport (periplasm)
   H+ [periplasm] + Uracil [periplasm] → H+ [cytosol] + Uracil [cytosol]
   Genes: WP_048633224.1

110. Urea transport via facilitate diffusion (periplasm)
   Urea [periplasm] ⇌ Urea [cytosol]

111. L-valine transport via ABC system (periplasm)
   ATP [cytosol] + H2O [cytosol] + L-Valine [periplasm] → ADP [cytosol] + H+ [cytosol] + Phosphate [cytosol] + L-Valine [cytosol]
   Genes: (WP_048633533.1 and WP_048633816.1 and WP_048633817.1 and WP_048633818.1 and WP_048633820.1) or (WP_048633816.1 and WP_048633817.1 and WP_048633818.1 and WP_048634812.1 and WP_053086847.1)

112. Vanillinproton symport transport
   H+ [periplasm] + Vanillin [periplasm] ⇌ H+ [cytosol] + Vanillin [cytosol]

113. L-arabinose transport via proton symport (periplasm)
   L-Arabinose [periplasm] + H+ [periplasm] ⇌ L-Arabinose [cytosol] + H+ [cytosol]

114. L-arabinose transport via proton antiport (periplasm)
   L-Arabinose [cytosol] + H+ [periplasm] → H+ [cytosol] + L-Arabinose [periplasm]
   Genes: WP_048631567.1 or WP_048632786.1

115. Arsenate reversible transport via symport (periplasm)
   H+ [periplasm] + Arsenate [periplasm] ⇌ Arsenate [cytosol] + H+ [cytosol]

116. Arsenate transporter via sodium antiport (periplasm)
   Arsenate [cytosol] + Sodium [periplasm] → Sodium [cytosol] + Arsenate [periplasm]
   Genes: WP_048633570.1

117. L-lysine transport via ABC system (periplasm), EC 3.6.3.21
   ATP [cytosol] + H2O [cytosol] + L-Lysine [periplasm] → ADP [cytosol] + H+ [cytosol] + L-Lysine [cytosol] + Phosphate [cytosol]
   Genes: WP_048632989.1 and WP_048633828.1

118. L-lysine transport out via proton antiport (cytoplasm to periplasm)
   L-Lysine [cytosol] + H+ [periplasm] → H+ [cytosol] + L-Lysine [periplasm]
   Genes: WP_048632536.1

119. L-threonine transport via ABC system (periplasm)
   ATP [cytosol] + H2O [cytosol] + L-Threonine [periplasm] → ADP [cytosol] + H+ [cytosol] + Phosphate [cytosol] + L-Threonine [cytosol]
   Genes: (WP_048633533.1 and WP_048633816.1 and WP_048633817.1 and WP_048633818.1 and WP_048633820.1) or (WP_048633816.1 and WP_048633817.1 and WP_048633818.1 and WP_048634812.1 and WP_053086847.1)

120. L-threonine efflux transport via proton antiport (periplasm)
   L-Threonine [cytosol] + H+ [periplasm] → H+ [cytosol] + L-Threonine [periplasm]
   Genes: WP_048634549.1 or WP_048635465.1